Glycine, serine, alanine, and threonine metabolism in Bacillus halotolerans RRC 101
Subsystem of AGORA2 Bacillus halotolerans RRC 101, a genome-scale metabolic model of Bacillus halotolerans RRC 101, version 2.01. It holds 25 reactions and 47 genes.

reaction | equation | compartment | EC | gene rule | PMID
O3-Acetyl-L-serine acetate-lyase (adding 3,4-dihydroxypyridin-1-yl) | 3,4-Dihydroxypyridine + O-Acetyl-L-serine <=> 3-(3,4-Dihydroxypyridin-1-yl)-L-alanine + Acetate + 2 H+ | cytosol | - | L236_RS0119220 | -
aspartate kinase, irreversible | L-aspartate + ATP => 4-Phospho-L-aspartate + ADP | cytosol | - | (L236_RS0101160 or L236_RS0114185 or L236_RS0108455) or (L236_RS0105245 or WP_024120896.1) | -
aspartate-semialdehyde dehydrogenase | L-Aspartate 4-semialdehyde + NADP+ + phosphate <=> 4-Phospho-L-aspartate + H+ + NADPH | cytosol | 1.2.1.11 | (L236_RS0108450 or WP_024121440.1) or (L236_RS0108450 or WP_024121440.1) | -
choline dehydrogenase | Choline + NAD+ => betaine aldehyde + H+ + NADH | cytosol | 1.1.1.-, 1.1.1.1 | WP_024120060.1 or WP_024121632.1 or L236_RS0109570 or L236_RS0113360 or WP_024122615.1 or WP_024121037.1 | -
betaine-aldehyde dehydrogenase | betaine aldehyde + H2O + NAD+ => glycine betaine + 2 H+ + NADH | cytosol | 1.2.1.8 | L236_RS0115555 | -
betaine-aldehyde dehydrogenase | betaine aldehyde + H2O + NADP+ => glycine betaine + 2 H+ + NADPH | cytosol | 1.2.1.8 | L236_RS0115555 | -
homoserine dehydrogenase (NADH) | L-homoserine + NAD+ <=> L-Aspartate 4-semialdehyde + H+ + NADH | cytosol | 1.1.1.3 | (WP_024122728.1 or L236_RS0116180) or (L236_RS0116180 or WP_024122728.1) | -
homoserine dehydrogenase (NADPH) | L-homoserine + NADP+ <=> L-Aspartate 4-semialdehyde + H+ + NADPH | cytosol | 1.1.1.3 | (WP_024122728.1 or L236_RS0116180) or (WP_024122728.1 or L236_RS0116180) | -
homoserine kinase | ATP + L-homoserine => ADP + H+ + O-phosphonato-L-homoserine(2-) | cytosol | 2.7.1.39 | L236_RS0116170 or L236_RS0102640 or WP_024122726.1 | -
Threonine Synthase | H2O + O-phosphonato-L-homoserine(2-) => phosphate + L-threonine | cytosol | 4.2.3.1 | WP_024122727.1 or L236_RS0116175 | -
L-threonine dehydrogenase | NAD+ + L-threonine => L-2-amino-3-oxobutanoic acid + H+ + NADH | cytosol | 1.1.1.103 | (L236_RS0108560 or WP_024121457.1) or (WP_024121457.1 or L236_RS0108560) | -
L-Threonine Deaminase | L-threonine => 2-Oxobutanoate + Ammonium | cytosol | 4.3.1.19 | L236_RS0110415 or WP_024121786.1 | -
3-Phospho-D-glycerateNAD+ 2-oxidoreductase | 3-Phospho-D-glycerate + NAD+ <=> 3-phosphonatooxypyruvate(3-) + H+ + NADH | cytosol | 1.1.1.95 | L236_RS0111090 or serA [WP_010334772.1] | -
Phosphoserine Transaminase | 3-phosphonatooxypyruvate(3-) + L-glutamate => 2-Oxoglutarate + O-Phospho-L-serine | cytosol | 2.6.1.52 | L236_RS0104605 | -
Phosphoserine Phosphatase (L-Serine) | H2O + O-Phospho-L-serine => phosphate + L-serine | cytosol | 3.1.3.3 | L236_RS0101670 or (WP_024120300.1 or WP_024122912.1 or WP_024120304.1) | -
L-Serine hydro-lyase (adding homocysteine) | Hydrogen sulfide + L-serine => L-cysteine + H2O | cytosol | - | L236_RS0113510 | -
glycine hydroxymethyltransferase | L-serine + 5,6,7,8-Tetrahydrofolate => Glycine + H2O + 5,10-Methylenetetrahydrofolate | cytosol | - | L236_RS0118695 or WP_010332237.1 | -
glycine-cleavage complex | Glycine + H+ + Lipoylprotein => S-Aminomethyldihydrolipoylprotein + CO2 | cytosol | 1.4.4.2 | L236_RS0111900 or L236_RS0111905 | -
glycine cleavage complex | S-Aminomethyldihydrolipoylprotein + 5,6,7,8-Tetrahydrofolate => Dihydrolipolprotein + 5,10-Methylenetetrahydrofolate + Ammonium | cytosol | 2.1.2.10 | (L236_RS0116460 and L236_RS0111915) or (WP_024120447.1 or L236_RS0102570) | -
glycine-cleavage complex | Dihydrolipolprotein + NAD+ => H+ + Lipoylprotein + NADH | cytosol | 1.8.1.4 | (unknown gene and L236_RS0116460) or (L236_RS0111905 and L236_RS0111900 and L236_RS0116460) | -
serine-pyruvate aminotransferase | Pyruvate + L-serine <=> L-alanine + 3-hydroxypyruvate | cytosol | 2.6.1.51 | L236_RS0116315 and L236_RS0116315 | -
glycerate dehydrogenase | H+ + 3-hydroxypyruvate + NADH <=> D-glycerate + NAD+ | cytosol | 1.1.1.29 | (L236_RS0117490 or L236_RS0109675) or L236_RS0117490 or (L236_RS0117490 or L236_RS0109675) | -
Glycerate dehydrogenase (NADP) | H+ + 3-hydroxypyruvate + NADPH <=> D-glycerate + NADP+ | cytosol | 1.1.1.79, 1.1.1.81 | (L236_RS0117490 or L236_RS0109675) or (L236_RS0109675 or L236_RS0117490) | -
phosphoserine phosphatase (d_Serine) | H2O + D-O-Phosphoserine => phosphate + D-serine | cytosol | 3.1.3.3 | L236_RS0101670 | -
d_Serine deaminase | D-serine => Ammonium + Pyruvate | cytosol | 4.3.1.18 | L236_RS0111465 or WP_024121957.1 | -